Organism: Arabidopsis thaliana
Source: MapMan bin assignment (PLAZA 5.0)

Genes assigned to this bin (1):
- CTF7 (protein CTF7)

MapMan bin: Cell cycle organisation > mitosis and meiosis > sister chromatid separation > cohesin establishment > N-acetyltransferase cohesin cofactor (CTF7)
Identifier: 13.3.4.3.3
Parent bin: Cell cycle organisation > mitosis and meiosis > sister chromatid separation > cohesin establishment
